Type IV secretion system in Aquisphaera giovannonii OJF2

Genome GCF_008087625.1 (Planctomycetota); 1 of 18 orthologous groups present.

- VirD4, Type IV secretion/DNA transfer system ATPase VirD4/TraG/TraD (COG3505): OJF2_RS24635 (WP_148596160.1, 419 aa), OJF2_RS25295 (WP_148596266.1, 583 aa)
Not found in this genome: VirB1 (COG6031), VirB2 (COG3838), VirB3 (COG3702), VirB4 (COG3451), VirB5 (COG6032), VirB6 (COG3704), VirB7 (COG6033), VirB8 (COG3736), VirB9 (COG3504), VirB10 (COG2948), VirB11 (COG0630), VirD2 (COG3843), VirJ (COG3946), TraF (COG4959), TrbD (COG5268), TrbF (COG3701), TrbL (COG3846)
